L-phenylalanine biosynthesis in Pelovirga terrestris

Class: Amino-acid biosynthesis. Proteins placed by automatic annotation (unreviewed entries).

Sub-pathway: phenylpyruvate from prephenate
Step 1 of 1: prephenate dehydratase (EC 4.2.1.51); chorismate mutase (EC 5.4.99.5). Genes: pheA (ICT70_09860, A0A8J6UH64)
  prephenate + H(+) = 3-phenylpyruvate + CO2 + H2O [RHEA:21648]
  chorismate = prephenate [RHEA:13897]
